Aminobenzoate degradation - Weissella cibaria
KEGG pathway wcb00627
Organism: Weissella cibaria (Prokaryotes > Bacteria > Bacilli > Weissella)
Genes are placed on KEGG's reference pathway by orthology. The organism may not use every step.
Class: Metabolism > Xenobiotics biodegradation and metabolism

Reactions
Benzoyl phosphate => Benzoate. Benzoyl phosphate + H2O <=> Benzoate + Orthophosphate (R01421, EC 3.6.1.7). Catalysed by acylphosphatase: AO080_02455.
Benzamide => Benzoate. Benzamide + H2O <=> Benzoate + Ammonia (R05590, EC 3.5.1.4). Catalysed by amidase: AO080_10560.
